One subsystem of EMBL GEMs Bifidobacterium bohemicum DSM 22767, a genome-scale metabolic model of Bifidobacterium bohemicum DSM 22767: 63 reactions and 34 genes.
The model file names no subsystems; reactions are grouped by the subsystem or pathway that their identifiers have in BiGG, VMH, KEGG or MetaCyc, so a group may be only a fragment of its pathway.

1. 1,2 diacylglycerol transport via flipping (periplasm to cytoplasm, n-C16:0)
   1,2-Diacyl-sn-glycerol (dihexadecanoyl, n-C16:0) [periplasm] => 1,2-Diacyl-sn-glycerol (dihexadecanoyl, n-C16:0) [cytosol]

2. (R)-Propane-1,2-diol facilitated transport (periplasm)
   (R)-Propane-1,2-diol [periplasm] <=> (R)-Propane-1,2-diol [cytosol]

3. 2-Acyl-sn-glycero-3-phosphatidate (n-C16:0) transporter via facilitated diffusion (periplasm)
   2-hexadecanoyl-sn-glycerol 3-phosphate [periplasm] => 2-hexadecanoyl-sn-glycerol 3-phosphate [cytosol]

4. 2-Acyl-sn-glycero-3-phosphoethanolamine (n-C12:0) transporter via facilitated diffusion (periplasm)
   2-Acyl-sn-glycero-3-phosphoethanolamine (n-C12:0) [periplasm] => 2-Acyl-sn-glycero-3-phosphoethanolamine (n-C12:0) [cytosol]

5. 2-Acyl-sn-glycero-3-phosphoethanolamine (n-C14:0) transporter via facilitated diffusion (periplasm)
   2-Acyl-sn-glycero-3-phosphoethanolamine (n-C14:0) [periplasm] => 2-Acyl-sn-glycero-3-phosphoethanolamine (n-C14:0) [cytosol]

6. 2-Acyl-sn-glycero-3-phosphoethanolamine (n-C16:0) transporter via facilitated diffusion (periplasm)
   2-Acyl-sn-glycero-3-phosphoethanolamine (n-C16:0) [periplasm] => 2-Acyl-sn-glycero-3-phosphoethanolamine (n-C16:0) [cytosol]

7. 2-Acyl-sn-glycero-3-phosphoethanolamine (n-C16:1) transporter via facilitated diffusion (periplasm)
   2-Acyl-sn-glycero-3-phosphoethanolamine (n-C16:1) [periplasm] => 2-Acyl-sn-glycero-3-phosphoethanolamine (n-C16:1) [cytosol]

8. 2-Acyl-sn-glycero-3-phosphoethanolamine (n-C18:0) transporter via facilitated diffusion (periplasm)
   2-Acyl-sn-glycero-3-phosphoethanolamine (n-C18:0) [periplasm] => 2-Acyl-sn-glycero-3-phosphoethanolamine (n-C18:0) [cytosol]

9. 2-Acyl-sn-glycero-3-phosphoethanolamine (n-C18:1) transporter via facilitated diffusion (periplasm)
   2-Acyl-sn-glycero-3-phosphoethanolamine (n-C18:1) [periplasm] => 2-Acyl-sn-glycero-3-phosphoethanolamine (n-C18:1) [cytosol]

10. D Glycerate 2 phosphate phosphate antiporter periplasm
   Phosphate [cytosol] + D-Glycerate 2-phosphate [periplasm] => D-Glycerate 2-phosphate [cytosol] + Phosphate [periplasm]
   Genes: WP_033520698.1

11. 3-hydroxypropionate transport via proton symport (periplasm)
   3-Hydroxypropanoate [cytosol] + H+ [cytosol] => 3-Hydroxypropanoate [periplasm] + H+ [periplasm]

12. 3OXOADPt LPAREN pp RPAREN
   H+ [periplasm] + 3-Oxoadipate [periplasm] <=> H+ [cytosol] + 3-Oxoadipate [cytosol]

13. 3 Phospho D glycerate phosphate antiporter periplasm
   Phosphate [cytosol] + 3-Phospho-D-glycerate [periplasm] => 3-Phospho-D-glycerate [cytosol] + Phosphate [periplasm]
   Genes: WP_033520698.1

14. 4 hydroxyphenylacetate transport in via proton symport periplasm
   H+ [periplasm] + 4-Hydroxyphenylacetate [periplasm] => H+ [cytosol] + 4-Hydroxyphenylacetate [cytosol]
   Genes: WP_033520202.1

15. Adenine transport via proton symport (reversible) (periplasm)
   Adenine [periplasm] + H+ [periplasm] <=> Adenine [cytosol] + H+ [cytosol]
   Genes: WP_033520920.1

16. L-alanine transport in via proton symport (periplasm)
   L-Alanine [periplasm] + H+ [periplasm] => L-Alanine [cytosol] + H+ [cytosol]
   Genes: WP_033522199.1

17. L-arabinose transport via proton antiport (periplasm)
   L-Arabinose [cytosol] + H+ [periplasm] => H+ [cytosol] + L-Arabinose [periplasm]
   Genes: WP_033521835.1

18. L-arginine transport via ABC system (periplasm), EC 3.6.3.21
   ATP [cytosol] + H2O [cytosol] + L-Arginine [periplasm] => ADP [cytosol] + L-Arginine [cytosol] + H+ [cytosol] + Phosphate [cytosol]
   Genes: WP_033520832.1 and WP_081930263.1

19. Beta-alanine transport in via proton symport (periplasm)
   Beta-Alanine [periplasm] + H+ [periplasm] => Beta-Alanine [cytosol] + H+ [cytosol]
   Genes: WP_033522199.1

20. Calcium transport via ABC system (periplasm), EC 3.6.3.8
   ATP [cytosol] + H2O [cytosol] + Calcium [periplasm] => ADP [cytosol] + Calcium [cytosol] + H+ [cytosol] + Phosphate [cytosol]
   Genes: WP_081930324.1

21. CITt kt
   Citrate [periplasm] + H+ [periplasm] => Citrate [cytosol] + H+ [cytosol]
   Genes: WP_052118217.1

22. Copper transport via ABC system (periplasm), EC 3.6.3.4
   ATP [cytosol] + H2O [cytosol] + Cu2+ [periplasm] => ADP [cytosol] + Cu2+ [cytosol] + H+ [cytosol] + Phosphate [cytosol]
   Genes: WP_044098227.1

23. D-alanine transport in via proton symport (periplasm)
   D-Alanine [periplasm] + H+ [periplasm] => D-Alanine [cytosol] + H+ [cytosol]
   Genes: WP_033522199.1

24. D-arabinose transport via proton antiport (periplasm)
   H+ [periplasm] + D Arabinose [cytosol] => H+ [cytosol] + D Arabinose [periplasm]
   Genes: WP_033521835.1 or WP_044098138.1

25. D-serine transport in via proton symport (periplasm)
   H+ [periplasm] + D-Serine [periplasm] => H+ [cytosol] + D-Serine [cytosol]
   Genes: WP_033522199.1

26. Formaldehyde transport via diffusion (periplasm)
   Formaldehyde [periplasm] <=> Formaldehyde [cytosol]
   Genes: none (spontaneous)

27. Iron (II) transport via ABC system (GTP) (periplasm)
   GTP [cytosol] + H2O [cytosol] + Fe2+ [periplasm] => Fe2+ [cytosol] + GDP [cytosol] + H+ [cytosol] + Phosphate [cytosol]
   Genes: WP_033520662.1

28. Iron (III) transport via ABC system (GTP) (periplasm)
   GTP [cytosol] + H2O [cytosol] + Fe3+ [periplasm] => Fe3+ [cytosol] + GDP [cytosol] + H+ [cytosol] + Phosphate [cytosol]
   Genes: WP_033520662.1

29. Glycerol transport via channel (periplasm)
   Glycerol [cytosol] <=> Glycerol [periplasm]
   Genes: none (spontaneous)

30. Glycine transport in via proton symport (periplasm)
   Glycine [periplasm] + H+ [periplasm] => Glycine [cytosol] + H+ [cytosol]
   Genes: WP_033522199.1

31. H2O transport via diffusion (periplasm)
   H2O [periplasm] <=> H2O [cytosol]
   Genes: WP_052118082.1 (can also be spontaneous)

32. L-histidine transport via ABC system (periplasm), EC 3.6.3.21
   ATP [cytosol] + H2O [cytosol] + L-Histidine [periplasm] => ADP [cytosol] + H+ [cytosol] + L-Histidine [cytosol] + Phosphate [cytosol]
   Genes: WP_033520832.1 and WP_081930263.1

33. L-isoleucine reversible transport via proton symport (periplasm)
   H+ [periplasm] + L-Isoleucine [periplasm] <=> H+ [cytosol] + L-Isoleucine [cytosol]
   Genes: WP_044098015.1

34. Lactose transport via proton aniport (periplasm)
   Lactose [cytosol] + H+ [periplasm] => H+ [cytosol] + Lactose [periplasm]
   Genes: WP_033521835.1

35. L-leucine reversible transport via proton symport (periplasm)
   H+ [periplasm] + L-Leucine [periplasm] <=> H+ [cytosol] + L-Leucine [cytosol]
   Genes: WP_044098015.1

36. L-lysine transport via ABC system (periplasm), EC 3.6.3.21
   ATP [cytosol] + H2O [cytosol] + L-Lysine [periplasm] => ADP [cytosol] + H+ [cytosol] + L-Lysine [cytosol] + Phosphate [cytosol]
   Genes: WP_033520832.1 and WP_081930263.1

37. L-lysine transport in via proton symport (periplasm)
   H+ [periplasm] + L-Lysine [periplasm] => H+ [cytosol] + L-Lysine [cytosol]
   Genes: WP_081930255.1

38. Phosphatidate transport via ABC system (n-C16:0, periplasm)
   ATP [cytosol] + H2O [cytosol] + 1,2-dihexadecanoyl-sn-glycerol 3-phosphate [cytosol] => ADP [cytosol] + H+ [cytosol] + Phosphate [cytosol] + 1,2-dihexadecanoyl-sn-glycerol 3-phosphate [periplasm]
   Genes: WP_033520164.1

39. Phosphatidylethanolamine transport via ABC system (n-C12:0, periplasm)
   ATP [cytosol] + H2O [cytosol] + Phosphatidylethanolamine (didodecanoyl, n-C12:0) [cytosol] => ADP [cytosol] + H+ [cytosol] + Phosphate [cytosol] + Phosphatidylethanolamine (didodecanoyl, n-C12:0) [periplasm]
   Genes: WP_033520164.1 or WP_033522160.1

40. Phosphatidylethanolamine transport via ABC system (n-C14:0, periplasm)
   ATP [cytosol] + H2O [cytosol] + Phosphatidylethanolamine (ditetradecanoyl, n-C14:0) [cytosol] => ADP [cytosol] + H+ [cytosol] + Phosphate [cytosol] + Phosphatidylethanolamine (ditetradecanoyl, n-C14:0) [periplasm]
   Genes: WP_033520164.1

41. Phosphatidylethanolamine transport via ABC system (n-C16:0, periplasm)
   ATP [cytosol] + H2O [cytosol] + Phosphatidylethanolamine (dihexadecanoyl, n-C16:0) [cytosol] => ADP [cytosol] + H+ [cytosol] + Phosphate [cytosol] + Phosphatidylethanolamine (dihexadecanoyl, n-C16:0) [periplasm]
   Genes: WP_033520164.1 or WP_033522160.1

42. Phosphatidylethanolamine transport via ABC system (n-C16:1, periplasm)
   ATP [cytosol] + H2O [cytosol] + Phosphatidylethanolamine (dihexadec-9enoyl, n-C16:1) [cytosol] => ADP [cytosol] + H+ [cytosol] + Phosphate [cytosol] + Phosphatidylethanolamine (dihexadec-9enoyl, n-C16:1) [periplasm]
   Genes: WP_033520164.1 or WP_033522160.1

43. Phosphatidylethanolamine transport via ABC system (n-C18:0, periplasm)
   ATP [cytosol] + H2O [cytosol] + Phosphatidylethanolamine (dioctadecanoyl, n-C18:0) [cytosol] => ADP [cytosol] + H+ [cytosol] + Phosphate [cytosol] + Phosphatidylethanolamine (dioctadecanoyl, n-C18:0) [periplasm]
   Genes: WP_033520164.1 or WP_033522160.1

44. Phosphatidylethanolamine transport via ABC system (n-C18:1, periplasm)
   ATP [cytosol] + H2O [cytosol] + Phosphatidylethanolamine (dioctadec-11-enoyl, n-C18:1) [cytosol] => ADP [cytosol] + H+ [cytosol] + Phosphate [cytosol] + Phosphatidylethanolamine (dioctadec-11-enoyl, n-C18:1) [periplasm]
   Genes: WP_033520164.1 or WP_033522160.1

45. Phosphoenolpyruvate phosphate antiporter periplasm
   Phosphate [cytosol] + Phosphoenolpyruvate [periplasm] => Phosphoenolpyruvate [cytosol] + Phosphate [periplasm]
   Genes: WP_033520698.1

46. Phosphatidylglycerol transport via ABC system (n-C16:0, periplasm)
   ATP [cytosol] + H2O [cytosol] + Phosphatidylglycerol (dihexadecanoyl, n-C16:0) [cytosol] => ADP [cytosol] + H+ [cytosol] + Phosphate [cytosol] + Phosphatidylglycerol (dihexadecanoyl, n-C16:0) [periplasm]
   Genes: WP_033520164.1

47. Phosphatidylglycerophosphate transport via ABC system (n-C16:0, periplasm)
   ATP [cytosol] + H2O [cytosol] + Phosphatidylglycerophosphate (dihexadecanoyl, n-C16:0) [cytosol] => ADP [cytosol] + H+ [cytosol] + Phosphate [cytosol] + Phosphatidylglycerophosphate (dihexadecanoyl, n-C16:0) [periplasm]
   Genes: WP_033520164.1 or WP_033522160.1

48. Propanal transport via channel (periplasm)
   Propanal [cytosol] <=> Propanal [periplasm]

49. Pyridoxamine import
   Pyridoxamine [periplasm] => Pyridoxamine [cytosol]

50. Shikimate transport in via proton symport (periplasm)
   H+ [periplasm] + Shikimate [periplasm] => H+ [cytosol] + Shikimate [cytosol]
   Genes: WP_081930350.1

51. Uracil transport in via proton symport (periplasm)
   H+ [periplasm] + Uracil [periplasm] => H+ [cytosol] + Uracil [cytosol]
   Genes: WP_033520389.1

52. L-valine transport via ABC system (periplasm)
   ATP [cytosol] + H2O [cytosol] + L-Valine [periplasm] => ADP [cytosol] + H+ [cytosol] + Phosphate [cytosol] + L-Valine [cytosol]

53. L-valine reversible transport via proton symport (periplasm)
   H+ [periplasm] + L-Valine [periplasm] <=> H+ [cytosol] + L-Valine [cytosol]
   Genes: WP_044098015.1

54. Xanthine transport in via proton symport (periplasm)
   H+ [periplasm] + Xanthine [periplasm] => H+ [cytosol] + Xanthine [cytosol]
   Genes: WP_044098053.1

55. Xanthine reversible transport (periplasm)
   Xanthine [periplasm] <=> Xanthine [cytosol]

56. D-xylose transport via ABC system (periplasm)
   ATP [cytosol] + H2O [cytosol] + D-Xylose [periplasm] => ADP [cytosol] + H+ [cytosol] + Phosphate [cytosol] + D-Xylose [cytosol]
   Genes: WP_033520248.1 and WP_033520650.1 and WP_033521310.1

57. L-xylulose transport in via proton symport (periplasm)
   H+ [periplasm] + L-Xylulose [periplasm] => H+ [cytosol] + L-Xylulose [cytosol]

58. L-cysteine export via ABC system (cytoplasm to periplasm), EC 3.6.3.21
   ATP [cytosol] + L-Cysteine [cytosol] + H2O [cytosol] => ADP [cytosol] + H+ [cytosol] + Phosphate [cytosol] + L-Cysteine [periplasm]
   Genes: (WP_033521902.1 and WP_044098076.1) or (WP_044098076.1 and WP_081930286.1)

59. L-cysteine uptake via ABC system (periplasm), EC 3.6.3.21
   ATP [cytosol] + H2O [cytosol] + L-Cysteine [periplasm] => ADP [cytosol] + L-Cysteine [cytosol] + H+ [cytosol] + Phosphate [cytosol]
   Genes: WP_033520832.1 and WP_044098068.1 and WP_081930263.1

60. Glutathione export via ABC system (cytoplasm to periplasm)
   ATP [cytosol] + Reduced glutathione [cytosol] + H2O [cytosol] => ADP [cytosol] + H+ [cytosol] + Phosphate [cytosol] + Reduced glutathione [periplasm]
   Genes: (WP_033521902.1 and WP_044098076.1) or (WP_044098076.1 and WP_081930286.1)

61. Reduced glutathione via ABC system (periplasm)
   ATP [cytosol] + H2O [cytosol] + Reduced glutathione [periplasm] => ADP [cytosol] + Reduced glutathione [cytosol] + H+ [cytosol] + Phosphate [cytosol]
   Genes: (WP_033520427.1 and WP_033522503.1 and WP_033522504.1 and WP_081930414.1) or (WP_033522461.1 and WP_033522503.1 and WP_044098067.1 and WP_081930414.1)

62. Melibiose transport in via symport (periplasm)
   H+ [periplasm] + Melibiose [periplasm] => H+ [cytosol] + Melibiose [cytosol]
   Genes: WP_033521552.1

63. Melibiose transport in via antiport (periplasm)
   Melibiose [cytosol] + H+ [periplasm] => H+ [cytosol] + Melibiose [periplasm]
   Genes: WP_033521835.1

Genes: WP_033520698.1, WP_033520202.1, WP_033520920.1, WP_033522199.1, WP_033521835.1, WP_033520832.1, WP_081930263.1, WP_081930324.1, WP_052118217.1, WP_044098227.1, WP_033521902.1, WP_044098076.1, WP_081930286.1, WP_044098068.1, WP_044098138.1, WP_033520662.1, WP_033520427.1, WP_033522503.1, WP_033522504.1, WP_081930414.1, WP_033522461.1, WP_044098067.1, WP_052118082.1, WP_044098015.1, WP_081930255.1, WP_033521552.1, WP_033520164.1, WP_033522160.1, WP_081930350.1, WP_033520389.1, WP_044098053.1, WP_033520248.1, WP_033520650.1, WP_033521310.1

Subsystem: Transport, Inner Membrane